21-alpha-hydroxylase deficiency pathway
Rattus rattus, Rat Genome Database Pathway Ontology annotations

A form of congenital hyperplasia resulting from defects in the CYP21A2 gene.

Identifier: PW:0002167
Parent terms: is a congenital adrenal hyperplasia pathway
Evidence codes: ISO sequence orthology

Genes annotated directly: ISO from SMPDB (6):
- LOC116886837 (steroid 21-hydroxylase)
- Akr1d1 (aldo-keto reductase family 1 member D1)
- Hsd11b1 (hydroxysteroid 11-beta dehydrogenase 1)
- LOC116907775 (cholesterol side-chain cleavage enzyme, mitochondrial)
- Hsd11b2 (hydroxysteroid 11-beta dehydrogenase 2)
- LOC116893814 (steroid 17-alpha-hydroxylase/17,20 lyase)
